Pathway: Oxidative phosphorylation - Nitrospira moscoviensis
KEGG pathway nmv00190
Organism: Nitrospira moscoviensis (Prokaryotes > Bacteria > Nitrospirota > Nitrospira)
Projected from a reference pathway through KEGG orthologs, so not all of it need apply to this organism.
Class: Metabolism > Energy metabolism

[Reactions]
* Ubiquinone + NADH + H+ => Ubiquinol + NAD+. Ubiquinone + NADH + H+ + 4 H+ <=> Ubiquinol + NAD+ + 4 H+ (R11945, EC 7.1.1.2). Catalysed by NADH-quinone oxidoreductase subunit A: nuoA (NITMOv2_0167), nuoA (NITMOv2_0543), nuoA (NITMOv2_2776); NADH-quinone oxidoreductase subunit B: nuoB (NITMOv2_0166), nuoB (NITMOv2_0542), nuoB (NITMOv2_2777); NADH-quinone oxidoreductase subunit C: nuoC (NITMOv2_0165).

[Modules complete in this genome]
* NADH:quinone oxidoreductase, prokaryotes (M00144)
* F-type ATPase, prokaryotes and chloroplasts (M00157)
